One subsystem of Gut microbiome atlas model msp_0988, a genome-scale metabolic model of unclassified Oscillibacter (metagenomic species pangenome msp_0988): 15 reactions.
The model file names no subsystems; reactions are grouped by the subsystem or pathway that their identifiers have in BiGG, VMH, KEGG or MetaCyc, so a group may be only a fragment of its pathway.

1. Acetyl-CoA:carbon-dioxide ligase (ADP-forming), EC 6.4.1.2
   ATP + Acetyl-CoA + H2CO3 <=> ADP + Phosphate + H+ + Malonyl-CoA  (cytosol)

2. Palmitate:CoA ligase (AMP-forming), EC 6.2.1.3
   ATP + CoA + H+ + Palmitate => PPi + AMP + Palmitoyl-CoA  (cytosol)

3. (3R)-3-Hydroxypalmitoyl-[acyl-carrier-protein]:NADP+ oxidoreductase, EC 1.1.1.100, 2.3.1.85, 2.3.1.86
   NADPH + H+ + 3-oxohexadecanoyl-acp => NADP + R-3-hydroxypalmitoyl-acyl-carrierprotein-  (cytosol)

4. (3R)-3-Hydroxyhexanoyl-[acyl-carrier-protein]:NADP+ oxidoreductase, EC 1.1.1.100, 2.3.1.85, 2.3.1.86
   NADPH + H+ + 3-Oxohexanoyl-[acp] => NADP + D-3-Hydroxyhexanoyl-[acp]  (cytosol)

5. (3R)-3-Hydroxydecanoyl-[acyl-carrier-protein]:NADP+ oxidoreductase, EC 1.1.1.100, 2.3.1.85, 2.3.1.86
   NADPH + H+ + 3-oxodecanoyl-acp => NADP + (R)-3-Hydroxydecanoyl-[acyl-carrier protein]  (cytosol)

6. (3R)-3-Hydroxybutanoyl-[acyl-carrier protein]:NADP+ oxidoreductase, EC 1.1.1.100, 2.3.1.85, 2.3.1.86
   NADP + (R)-3-Hydroxybutanoyl-[acyl-carrier protein] <=> NADPH + H+ + Acetoacetyl-ACP  (cytosol)

7. (3R)-3-Hydroxydodecanoyl-[acyl-carrier-protein]:NADP+ oxidoreductase, EC 1.1.1.100, 2.3.1.85, 2.3.1.86
   NADPH + H+ + 3-oxododecanoyl-acp => NADP + D-3-Hydroxydodecanoyl-[acp]  (cytosol)

8. (3R)-3-Hydroxyoctanoyl-[acyl-carrier-protein]:NADP+ oxidoreductase, EC 1.1.1.100, 2.3.1.85, 2.3.1.86
   NADPH + H+ + 3-oxooctanoyl-acp => NADP + (R)-3-Hydroxyoctanoyl-[acyl-carrier protein]  (cytosol)

9. (3R)-3-Hydroxytetradecanoyl-[acyl-carrier-protein]:NADP+, EC 1.1.1.100, 2.3.1.85, 2.3.1.86
   NADPH + H+ + 3-oxotetradecanoyl-acp => NADP + HMA  (cytosol)

10. Oleoyl-[acyl-carrier-protein] hydrolase, EC 3.1.2.14
   H2O + Octadecenoyl-ACP => H+ + Oleate + ACP  (cytosol)

11. Dodecanoyl-[acyl-carrier-protein] hydrolase, EC 3.1.2.21, 3.1.2.14
   H2O + Dodecanoyl-ACP => H+ + ddca + ACP  (cytosol)

12. 3oxoacyl-acp reductase (c18:0), EC 1.1.1.100
   NADPH + H+ + 3-Oxostearoyl-[acp] => NADP + 3-Hydroxystearoyl-[acp]  (cytosol)

13. fatty-acyl-ACP hydrolase, EC 3.1.2.14, 3.1.2.-
   H2O + Decanoyl-ACP => H+ + Decanoate + ACP  (cytosol)

14. fatty-acyl-ACP hydrolase, EC 3.1.2.14, 3.1.2.-
   H2O + Octanoyl-ACP => H+ + octanoate + ACP  (cytosol)

15. fatty-acyl-ACP hydrolase, EC 3.1.2.14
   H2O + Octadecanoyl-ACP => H+ + ocdca + ACP  (cytosol)

Subsystem: Fatty acid biosynthesis